Receptor: gria3
Organism: Xenopus tropicalis

Ligands in cell-cell communication lists:
1. prrt1: listed by ConnectomeDB2025; inferred from the human pair; PMID 34408636